Organism: Lonicera japonica
Source: MapMan bin assignment (PLAZA 5.0)

Genes assigned to this bin (3):
- Lj2A182T28
- Lj4A44T42
- Lj8A219G32

MapMan bin: Chromatin organisation > post-translational histone modification > histone deacetylation > HD1 histone deacetylase family > class-I histone deacetylase activities > SNL-HDA19 histone deacetylase complex > associated component SAP30
Identifier: 12.3.2.1.1.2.4
Parent bin: Chromatin organisation > post-translational histone modification > histone deacetylation > HD1 histone deacetylase family > class-I histone deacetylase activities > SNL-HDA19 histone deacetylase complex
